IMP biosynthesis via de novo pathway in Oryza meyeriana var. granulata

Class: Purine metabolism. Proteins placed by automatic annotation (unreviewed entries).

Sub-pathway: IMP from 5-formamido-1-(5-phospho-D-ribosyl)imidazole-4-carboxamide
Step 1 of 1: IMP cyclohydrolase (EC 3.5.4.10); phosphoribosylaminoimidazolecarboxamide formyltransferase (EC 2.1.2.3). Genes: E2562_019988 (A0A6G1CFV0)
  IMP + H2O = 5-formamido-1-(5-phospho-D-ribosyl)imidazole-4-carboxamide [RHEA:18445]
  (6R)-10-formyltetrahydrofolate + 5-amino-1-(5-phospho-beta-D-ribosyl)imidazole-4-carboxamide = 5-formamido-1-(5-phospho-D-ribosyl)imidazole-4-carboxamide + (6S)-5,6,7,8-tetrahydrofolate [RHEA:22192]

Sub-pathway: N(1)-(5-phospho-D-ribosyl)glycinamide from 5-phospho-alpha-D-ribose 1-diphosphate
Step 1 of 2: amidophosphoribosyltransferase (EC 2.4.2.14). Genes: E2562_029158 (A0A6G1E423), E2562_022241 (A0A6G1ENV2)
  5-phospho-beta-D-ribosylamine + L-glutamate + diphosphate = 5-phospho-alpha-D-ribose 1-diphosphate + L-glutamine + H2O [RHEA:14905]
Step 2 of 2: phosphoribosylamine--glycine ligase (EC 6.3.4.13). Genes: E2562_034527 (A0A6G1CB44)
  5-phospho-beta-D-ribosylamine + glycine + ATP = N(1)-(5-phospho-beta-D-ribosyl)glycinamide + ADP + phosphate + H(+) [RHEA:17453]

Sub-pathway: N(2)-formyl-N(1)-(5-phospho-D-ribosyl)glycinamide from N(1)-(5-phospho-D-ribosyl)glycinamide (10-formyl THF route)
Step 1 of 1: phosphoribosylglycinamide formyltransferase 1 (EC 2.1.2.2). Genes: E2562_012874 (A0A6G1CNA6)
  N(1)-(5-phospho-beta-D-ribosyl)glycinamide + (6R)-10-formyltetrahydrofolate = N(2)-formyl-N(1)-(5-phospho-beta-D-ribosyl)glycinamide + (6S)-5,6,7,8-tetrahydrofolate + H(+) [RHEA:15053]

Sub-pathway: 5-amino-1-(5-phospho-D-ribosyl)imidazole from N(2)-formyl-N(1)-(5-phospho-D-ribosyl)glycinamide
Step 1 of 2: phosphoribosylformylglycinamidine synthase (EC 6.3.5.3). Genes: E2562_021222 (A0A6G1E022)
  N(2)-formyl-N(1)-(5-phospho-beta-D-ribosyl)glycinamide + L-glutamine + ATP + H2O = 2-formamido-N(1)-(5-O-phospho-beta-D-ribosyl)acetamidine + L-glutamate + ADP + phosphate + H(+) [RHEA:17129]
Step 2 of 2: phosphoribosylformylglycinamidine cyclo-ligase (EC 6.3.3.1). Genes: E2562_013995 (A0A6G1DHN0)
  2-formamido-N(1)-(5-O-phospho-beta-D-ribosyl)acetamidine + ATP = 5-amino-1-(5-phospho-beta-D-ribosyl)imidazole + ADP + phosphate + H(+) [RHEA:23032]

Sub-pathway: 5-amino-1-(5-phospho-D-ribosyl)imidazole-4-carboxylate from 5-amino-1-(5-phospho-D-ribosyl)imidazole (carboxylase route)
Step 1 of 1: phosphoribosylaminoimidazole carboxylase (EC 4.1.1.21). Genes: E2562_000590 (A0A6G1DV22)
  5-amino-1-(5-phospho-D-ribosyl)imidazole-4-carboxylate + H(+) = 5-amino-1-(5-phospho-beta-D-ribosyl)imidazole + CO2 [RHEA:10792]

Sub-pathway: 5-amino-1-(5-phospho-D-ribosyl)imidazole-4-carboxamide from 5-amino-1-(5-phospho-D-ribosyl)imidazole-4-carboxylate
Step 1 of 2: phosphoribosylaminoimidazolesuccinocarboxamide synthase (EC 6.3.2.6). Genes: E2562_021953 (A0A6G1DNM4)
  5-amino-1-(5-phospho-D-ribosyl)imidazole-4-carboxylate + L-aspartate + ATP = (2S)-2-[5-amino-1-(5-phospho-beta-D-ribosyl)imidazole-4-carboxamido]succinate + ADP + phosphate + 2 H(+) [RHEA:22628]
Step 2 of 2: adenylosuccinate lyase (EC 4.3.2.2). Genes: E2562_032834 (A0A6G1DRS7)
  (2S)-2-[5-amino-1-(5-phospho-beta-D-ribosyl)imidazole-4-carboxamido]succinate = 5-amino-1-(5-phospho-beta-D-ribosyl)imidazole-4-carboxamide + fumarate [RHEA:23920]
  N(6)-(1,2-dicarboxyethyl)-AMP = fumarate + AMP [RHEA:16853]

Not placed at a step:
Other members. Genes: E2562_017591 (A0A6G1BLS5)
